L-threonine biosynthesis in Paractinoplanes atraurantiacus

Class: Amino-acid biosynthesis. Proteins placed by automatic annotation (unreviewed entries).

Sub-pathway: L-threonine from L-aspartate
Step 1 of 5: aspartate kinase (EC 2.7.2.4). Genes: SAMN05421748_101153 (A0A285EYJ2)
  L-aspartate + ATP = 4-phospho-L-aspartate + ADP [RHEA:23776]
Step 2 of 5: aspartate-semialdehyde dehydrogenase (EC 1.2.1.11). Genes: asd (SAMN05421748_101154, A0A285F1T5), asd (SAMN05421748_104175, A0A285HD89)
  L-aspartate 4-semialdehyde + phosphate + NADP(+) = 4-phospho-L-aspartate + NADPH + H(+) [RHEA:24284]
Step 3 of 5: homoserine dehydrogenase (EC 1.1.1.3). Genes: SAMN05421748_101913 (A0A285FFE4)
  L-homoserine + NAD(+) = L-aspartate 4-semialdehyde + NADH + H(+) [RHEA:15757]
  L-homoserine + NADP(+) = L-aspartate 4-semialdehyde + NADPH + H(+) [RHEA:15761]
Step 4 of 5: homoserine kinase (EC 2.7.1.39). Genes: thrB (SAMN05421748_101920, A0A285FGB2)
  L-homoserine + ATP = O-phospho-L-homoserine + ADP + H(+) [RHEA:13985]
Step 5 of 5: threonine synthase (EC 4.2.3.1). Genes: SAMN05421748_101915 (A0A285FGY2), SAMN05421748_12961 (A0A285K0H0)
  O-phospho-L-homoserine + H2O = L-threonine + phosphate [RHEA:10840]
